Protein homeostasis > autophagy > phagophore expansion > ATG8-binding cargo receptor activities
Actinidia chinensis, MapMan bin assignment (PLAZA 5.0)

Identifier: 19.3.3.1
Parent bin: Protein homeostasis > autophagy > phagophore expansion
Child terms with annotated genes: Protein homeostasis > autophagy > phagophore expansion > ATG8-binding cargo receptor activities > cargo receptor protein (ATI1/2) (3); Protein homeostasis > autophagy > phagophore expansion > ATG8-binding cargo receptor activities > cargo receptor protein (NBR1) (3); Protein homeostasis > autophagy > phagophore expansion > ATG8-binding cargo receptor activities > cargo receptor protein (ATI3) (5); Protein homeostasis > autophagy > phagophore expansion > ATG8-binding cargo receptor activities > cargo receptor protein (PUX7/8/9/13) (4)

Protein homeostasis > autophagy > phagophore expansion > ATG8-binding cargo receptor activities > cargo receptor protein (ATI1/2) (3):
- Actinidia20895
- Actinidia02837
- Actinidia10041

Protein homeostasis > autophagy > phagophore expansion > ATG8-binding cargo receptor activities > cargo receptor protein (NBR1) (3):
- Actinidia24597
- Actinidia08033
- Actinidia08960

Protein homeostasis > autophagy > phagophore expansion > ATG8-binding cargo receptor activities > cargo receptor protein (ATI3) (5):
Actinidia10974, Actinidia11133, Actinidia16803, Actinidia18792, Actinidia35220

Protein homeostasis > autophagy > phagophore expansion > ATG8-binding cargo receptor activities > cargo receptor protein (PUX7/8/9/13) (4):
- Actinidia37468
- Actinidia12423
- Actinidia02037
- Actinidia14527
